One subsystem of EMBL GEMs Blattabacterium cuenoti BPAA, a genome-scale metabolic model of Blattabacterium cuenoti BPAA: 82 reactions and 17 genes.
The model file names no subsystems; reactions are grouped by the subsystem or pathway that their identifiers have in BiGG, VMH, KEGG or MetaCyc, so a group may be only a fragment of its pathway.

reaction | equation | compartment | EC | gene rule | PMID
3-oxoacyl-[acyl-carrier-protein] reductase (n-C4:0) | Acetoacetyl-ACP + H+ + NADPH ⇌ (3R)-3-Hydroxyacyl-[acyl-carrier protein] + NADP+ | cytosol | 1.1.1.100 | WP_015430162.1 | -
3-hydroxyacyl-[acyl-carrier-protein] dehydratase (n-C4:0) | (3R)-3-Hydroxyacyl-[acyl-carrier protein] → But-2-enoyl-[acyl-carrier protein] + H2O | cytosol | 4.2.1.58 | - | -
Enoyl-[acyl-carrier-protein] reductase (NADH) (n-C4:0) | But-2-enoyl-[acyl-carrier protein] + H+ + NADH → Butyryl-ACP (n-C4:0ACP) + NAD+ | cytosol | 2.3.1.- | WP_015429909.1 | -
3-oxoacyl-[acyl-carrier-protein] synthase (n-C6:0) | Butyryl-ACP (n-C4:0ACP) + H+ + Malonyl-[acyl-carrier protein] → 3-Oxohexanoyl-[acyl-carrier protein] + Acyl carrier protein + CO2 | cytosol | 2.3.1.86 | WP_015430112.1 or WP_015430140.1 | -
3-oxoacyl-[acyl-carrier-protein] reductase (n-C6:0) | 3-Oxohexanoyl-[acyl-carrier protein] + H+ + NADPH ⇌ (R)-3-Hydroxyhexanoyl-[acyl-carrier protein] + NADP+ | cytosol | 2.3.1.86 | WP_015430162.1 | -
3-hydroxyacyl-[acyl-carrier-protein] dehydratase (n-C6:0) | (R)-3-Hydroxyhexanoyl-[acyl-carrier protein] → H2O + Trans-Hex-2-enoyl-[acyl-carrier protein] | cytosol | 4.2.1.59 | - | -
Enoyl-[acyl-carrier-protein] reductase (NADH) (n-C6:0) | H+ + NADH + Trans-Hex-2-enoyl-[acyl-carrier protein] → Hexanoyl-ACP (n-C6:0ACP) + NAD+ | cytosol | 2.3.1.- | WP_015429909.1 | -
3-oxoacyl-[acyl-carrier-protein] synthase (n-C8:0) | H+ + Hexanoyl-ACP (n-C6:0ACP) + Malonyl-[acyl-carrier protein] → 3-Oxooctanoyl-[acyl-carrier protein] + Acyl carrier protein + CO2 | cytosol | 2.3.1.86 | WP_015430112.1 or WP_015430140.1 | -
3-oxoacyl-[acyl-carrier-protein] reductase (n-C8:0) | 3-Oxooctanoyl-[acyl-carrier protein] + H+ + NADPH ⇌ (R)-3-Hydroxyoctanoyl-[acyl-carrier protein] + NADP+ | cytosol | 2.3.1.86 | WP_015430162.1 | -
3-hydroxyacyl-[acyl-carrier-protein] dehydratase (n-C8:0) | (R)-3-Hydroxyoctanoyl-[acyl-carrier protein] → H2O + Trans-Oct-2-enoyl-[acyl-carrier protein] | cytosol | 4.2.1.59 | - | -
Enoyl-[acyl-carrier-protein] reductase (NADH) (n-C8:0) | H+ + NADH + Trans-Oct-2-enoyl-[acyl-carrier protein] → NAD+ + Octanoyl-ACP (n-C8:0ACP) | cytosol | 2.3.1.- | WP_015429909.1 | -
3-oxoacyl-[acyl-carrier-protein] synthase (n-C10:0) | H+ + Malonyl-[acyl-carrier protein] + Octanoyl-ACP (n-C8:0ACP) → 3-Oxodecanoyl-[acyl-carrier protein] + Acyl carrier protein + CO2 | cytosol | 2.3.1.86 | WP_015430112.1 or WP_015430140.1 | -
3-oxoacyl-[acyl-carrier-protein] reductase (n-C10:0) | 3-Oxodecanoyl-[acyl-carrier protein] + H+ + NADPH ⇌ (R)-3-Hydroxydecanoyl-[acyl-carrier protein] + NADP+ | cytosol | 2.3.1.86 | WP_015430162.1 | -
3-hydroxyacyl-[acyl-carrier-protein] dehydratase (n-C10:0) | (R)-3-Hydroxydecanoyl-[acyl-carrier protein] → H2O + Trans-Dec-2-enoyl-[acyl-carrier protein] | cytosol | 4.2.1.59 | - | -
Enoyl-[acyl-carrier-protein] reductase (NADH) (n-C10:0) | H+ + NADH + Trans-Dec-2-enoyl-[acyl-carrier protein] → Decanoyl-ACP (n-C10:0ACP) + NAD+ | cytosol | 2.3.1.- | WP_015429909.1 | -
3-oxoacyl-[acyl-carrier-protein] synthase (n-C12:0) | Decanoyl-ACP (n-C10:0ACP) + H+ + Malonyl-[acyl-carrier protein] → 3-Oxododecanoyl-[acyl-carrier protein] + Acyl carrier protein + CO2 | cytosol | 2.3.1.86 | WP_015430112.1 or WP_015430140.1 | -
3-oxoacyl-[acyl-carrier-protein] reductase (n-C12:0) | 3-Oxododecanoyl-[acyl-carrier protein] + H+ + NADPH ⇌ (R)-3-Hydroxydodecanoyl-[acyl-carrier protein] + NADP+ | cytosol | 2.3.1.86 | WP_015430162.1 | -
3-hydroxyacyl-[acyl-carrier-protein] dehydratase (n-C12:0) | (R)-3-Hydroxydodecanoyl-[acyl-carrier protein] → H2O + Trans-Dodec-2-enoyl-[acyl-carrier protein] | cytosol | 4.2.1.59 | - | -
Enoyl-[acyl-carrier-protein] reductase (NADH) (n-C12:0) | H+ + NADH + Trans-Dodec-2-enoyl-[acyl-carrier protein] → Dodecanoyl-ACP (n-C12:0ACP) + NAD+ | cytosol | 2.3.1.- | WP_015429909.1 | -
3-oxoacyl-[acyl-carrier-protein] synthase (n-C14:0) | Dodecanoyl-ACP (n-C12:0ACP) + H+ + Malonyl-[acyl-carrier protein] → 3-Oxotetradecanoyl-[acyl-carrier protein] + Acyl carrier protein + CO2 | cytosol | 2.3.1.86 | WP_015430112.1 or WP_015430140.1 | -
3-oxoacyl-[acyl-carrier-protein] reductase (n-C14:0) | 3-Oxotetradecanoyl-[acyl-carrier protein] + H+ + NADPH ⇌ (R)-3-Hydroxytetradecanoyl-[acyl-carrier protein] + NADP+ | cytosol | 2.3.1.86 | WP_015430162.1 | -
3-hydroxyacyl-[acyl-carrier-protein] dehydratase (n-C14:0) | (R)-3-Hydroxytetradecanoyl-[acyl-carrier protein] → H2O + Trans-Tetradec-2-enoyl-[acyl-carrier protein] | cytosol | 4.2.1.59 | - | -
Enoyl-[acyl-carrier-protein] reductase (NADH) (n-C14:0) | H+ + NADH + Trans-Tetradec-2-enoyl-[acyl-carrier protein] → Myristoyl-ACP (n-C14:0ACP) + NAD+ | cytosol | 2.3.1.- | WP_015429909.1 | -
3-oxoacyl-[acyl-carrier-protein] synthase (n-C16:0) | H+ + Malonyl-[acyl-carrier protein] + Myristoyl-ACP (n-C14:0ACP) → 3-Oxohexadecanoyl-[acyl-carrier protein] + Acyl carrier protein + CO2 | cytosol | 2.3.1.86 | WP_015430112.1 or WP_015430140.1 | -
3-oxoacyl-[acyl-carrier-protein] reductase (n-C16:0) | 3-Oxohexadecanoyl-[acyl-carrier protein] + H+ + NADPH ⇌ R-3-hydroxypalmitoyl-[acyl-carrier protein] + NADP+ | cytosol | 2.3.1.86 | WP_015430162.1 | -
3-hydroxyacyl-[acyl-carrier-protein] dehydratase (n-C16:0) | R-3-hydroxypalmitoyl-[acyl-carrier protein] → H2O + Trans-Hexadec-2-enoyl-[acyl-carrier protein] | cytosol | 4.2.1.59 | - | -
Enoyl-[acyl-carrier-protein] reductase (NADH) (n-C16:0) | H+ + NADH + Trans-Hexadec-2-enoyl-[acyl-carrier protein] → NAD+ + Palmitoyl-ACP (n-C16:0ACP) | cytosol | 1.3.1.9 | WP_015429909.1 | -
3-oxoacyl-[acyl-carrier-protein] synthase (n-C18:0) | H+ + Malonyl-[acyl-carrier protein] + Palmitoyl-ACP (n-C16:0ACP) → 3-Oxooctadecanoyl-[acyl-carrier protein] + Acyl carrier protein + CO2 | cytosol | 2.3.1.41 | WP_015430112.1 or WP_015430140.1 | -
3-oxoacyl-[acyl-carrier-protein] reductase (n-C18:0) | 3-Oxooctadecanoyl-[acyl-carrier protein] + H+ + NADPH ⇌ (R)-3-Hydroxyoctadecanoyl-[acyl-carrier protein] + NADP+ | cytosol | 1.1.1.100 | WP_015430162.1 | -
3-hydroxyacyl-[acyl-carrier-protein] dehydratase (n-C18:0) | (R)-3-Hydroxyoctadecanoyl-[acyl-carrier protein] → H2O + Trans-octadec-2-enoyl-[acyl-carrier protein] | cytosol | 4.2.1.61 | - | -
Enoyl-[acyl-carrier-protein] reductase (NADH) (n-C18:0) | H+ + NADH + Trans-octadec-2-enoyl-[acyl-carrier protein] → NAD+ + Octadecanoyl-ACP (n-C18:0ACP) | cytosol | 1.3.1.9 | WP_015429909.1 | -
Enoyl-[acyl-carrier-protein] reductase (NADPH) (n-C18:0) | H+ + NADPH + Trans-octadec-2-enoyl-[acyl-carrier protein] → NADP+ + Octadecanoyl-ACP (n-C18:0ACP) | cytosol | 1.3.1.10 | WP_015429909.1 | -
Acyl-[acyl-carrier-protein] synthetase (n-C14:0) | Acyl carrier protein + ATP + Tetradecanoate (n-C14:0) → AMP + Myristoyl-ACP (n-C14:0ACP) + Diphosphate | cytosol | 6.2.1.20 | - | -
Acyl-[acyl-carrier-protein] synthetase  (n-C16:0) | Acyl carrier protein + ATP + Hexadecanoate (n-C16:0) → AMP + Palmitoyl-ACP (n-C16:0ACP) + Diphosphate | cytosol | 6.2.1.20 | - | -
Acyl-[acyl-carrier-protein] synthetase  (n-C12:0) | Acyl carrier protein + ATP + Dodecanoate (n-C12:0) → AMP + Dodecanoyl-ACP (n-C12:0ACP) + Diphosphate | cytosol | 6.2.1. | - | -
Enoyl-[acyl-carrier-protein] reductase (NADPH) (n-C16:0) | H+ + NADPH + Trans-Hexadec-2-enoyl-[acyl-carrier protein] → NADP+ + Palmitoyl-ACP (n-C16:0ACP) | cytosol | 1.3.1.10 | WP_015429909.1 | -
Enoyl-[acyl-carrier-protein] reductase (NADPH) (n-C14:0) | H+ + NADPH + Trans-Tetradec-2-enoyl-[acyl-carrier protein] → Myristoyl-ACP (n-C14:0ACP) + NADP+ | cytosol | 2.3.1.86 | WP_015429909.1 | -
Enoyl-[acyl-carrier-protein] reductase (NADPH) (n-C12:0) | H+ + NADPH + Trans-Dodec-2-enoyl-[acyl-carrier protein] → Dodecanoyl-ACP (n-C12:0ACP) + NADP+ | cytosol | 2.3.1.86 | WP_015429909.1 | -
Enoyl-[acyl-carrier-protein] reductase (NADPH) (n-C10:0) | H+ + NADPH + Trans-Dec-2-enoyl-[acyl-carrier protein] → Decanoyl-ACP (n-C10:0ACP) + NADP+ | cytosol | 2.3.1.86 | WP_015429909.1 | -
Trans-2-decenoyl-ACP isomerase | Trans-Dec-2-enoyl-[acyl-carrier protein] ⇌ Cis-dec-3-enoyl-[acyl-carrier protein] (n-C10:1) | cytosol | - | - | -
3-oxoacyl-[acyl-carrier-protein] synthase (n-C12:1) | Cis-dec-3-enoyl-[acyl-carrier protein] (n-C10:1) + H+ + Malonyl-[acyl-carrier protein] → 3-oxo-cis-dodec-5-enoyl-[acyl-carrier protein] + Acyl carrier protein + CO2 | cytosol | 2.3.1.41 | WP_015430112.1 or WP_015430140.1 | -
3-oxoacyl-[acyl-carrier-protein] reductase (n-C12:1) | 3-oxo-cis-dodec-5-enoyl-[acyl-carrier protein] + H+ + NADPH → (R)-3-hydroxy-cis-dodec-5-enoyl-[acyl-carrier protein] + NADP+ | cytosol | 1.1.1.100 | WP_015430162.1 | -
3-hydroxyacyl-[acyl-carrier-protein] dehydratase (n-C12:1) | (R)-3-hydroxy-cis-dodec-5-enoyl-[acyl-carrier protein] → H2O + Trans-3-cis-5-dodecenoyl-[acyl-carrier protein] | cytosol | 4.2.1.61 | - | -
Enoyl-[acyl-carrier-protein] reductase (NADH) (n-C12:1) | H+ + NADH + Trans-3-cis-5-dodecenoyl-[acyl-carrier protein] → Cis-dodec-5-enoyl-[acyl-carrier protein] (n-C12:1) + NAD+ | cytosol | 1.3.1.9 | WP_015429909.1 | -
3-oxoacyl-[acyl-carrier-protein] synthase (n-C14:1) | Cis-dodec-5-enoyl-[acyl-carrier protein] (n-C12:1) + H+ + Malonyl-[acyl-carrier protein] → 3-oxo-cis-myristol-7-eoyl-[acyl-carrier protein] + Acyl carrier protein + CO2 | cytosol | 2.3.1.41 | WP_015430112.1 or WP_015430140.1 | -
3-oxoacyl-[acyl-carrier-protein] reductase (n-C14:1) | 3-oxo-cis-myristol-7-eoyl-[acyl-carrier protein] + H+ + NADPH → (R)-3-hydroxy-cis-myristol-7-eoyl-[acyl-carrier protein] + NADP+ | cytosol | 1.1.1.100 | WP_015430162.1 | -
3-hydroxyacyl-[acyl-carrier-protein] dehydratase (n-C14:1) | (R)-3-hydroxy-cis-myristol-7-eoyl-[acyl-carrier protein] → H2O + Trans-3-cis-7-myristoleoyl-[acyl-carrier protein] | cytosol | 4.2.1.61 | - | -
Enoyl-[acyl-carrier-protein] reductase (NADH) (n-C14:1) | H+ + NADH + Trans-3-cis-7-myristoleoyl-[acyl-carrier protein] → NAD+ + Cis-tetradec-7-enoyl-[acyl-carrier protein] (n-C14:1) | cytosol | 1.3.1.9 | WP_015429909.1 | -
3-oxoacyl-[acyl-carrier-protein] synthase (n-C16:1) | H+ + Malonyl-[acyl-carrier protein] + Cis-tetradec-7-enoyl-[acyl-carrier protein] (n-C14:1) → 3-oxo-cis-palm-9-eoyl-[acyl-carrier protein] + Acyl carrier protein + CO2 | cytosol | 2.3.1.41 | WP_015430112.1 or WP_015430140.1 | -
3-oxoacyl-[acyl-carrier-protein] reductase (n-C16:1) | 3-oxo-cis-palm-9-eoyl-[acyl-carrier protein] + H+ + NADPH → (R)-3-hydroxy-cis-palm-9-eoyl-[acyl-carrier protein] + NADP+ | cytosol | 1.1.1.100 | WP_015430162.1 | -
3-hydroxyacyl-[acyl-carrier-protein] dehydratase (n-C16:1) | (R)-3-hydroxy-cis-palm-9-eoyl-[acyl-carrier protein] → H2O + Trans-3-cis-9-palmitoleoyl-[acyl-carrier protein] | cytosol | 4.2.1.61 | - | -
Enoyl-[acyl-carrier-protein] reductase (NADH) (n-C16:1) | H+ + NADH + Trans-3-cis-9-palmitoleoyl-[acyl-carrier protein] → Cis-hexadec-9-enoyl-[acyl-carrier protein] (n-C16:1) + NAD+ | cytosol | 1.3.1.9 | WP_015429909.1 | -
3-oxoacyl-[acyl-carrier-protein] synthase (n-C18:1) | H+ + Cis-hexadec-9-enoyl-[acyl-carrier protein] (n-C16:1) + Malonyl-[acyl-carrier protein] → 3-oxo-cis-vacc-11-enoyl-[acyl-carrier protein] + Acyl carrier protein + CO2 | cytosol | 2.3.1.179 | WP_015430112.1 or WP_015430140.1 | -
3-oxoacyl-[acyl-carrier-protein] reductase (n-C18:1) | 3-oxo-cis-vacc-11-enoyl-[acyl-carrier protein] + H+ + NADPH → (R)-3-hydroxy-cis-vacc-11-enoyl-[acyl-carrier protein] + NADP+ | cytosol | 1.1.1.100 | WP_015430162.1 | -
3-hydroxyacyl-[acyl-carrier-protein] dehydratase (n-C18:1) | (R)-3-hydroxy-cis-vacc-11-enoyl-[acyl-carrier protein] → H2O + Trans-3-cis-11-vacceoyl-[acyl-carrier protein] | cytosol | 4.2.1.61 | - | -
Enoyl-[acyl-carrier-protein] reductase (NADH) (n-C18:1) | H+ + NADH + Trans-3-cis-11-vacceoyl-[acyl-carrier protein] → NAD+ + Cis-octadec-11-enoyl-[acyl-carrier protein] (n-C18:1) | cytosol | 1.3.1.9 | WP_015429909.1 | -
Enoyl-[acyl-carrier-protein] reductase (NADPH) (n-C18:1) | H+ + NADPH + Trans-3-cis-11-vacceoyl-[acyl-carrier protein] → NADP+ + Cis-octadec-11-enoyl-[acyl-carrier protein] (n-C18:1) | cytosol | 1.3.1.10 | WP_015429909.1 | -
Enoyl-[acyl-carrier-protein] reductase (NADPH) (n-C16:1) | H+ + NADPH + Trans-3-cis-9-palmitoleoyl-[acyl-carrier protein] → Cis-hexadec-9-enoyl-[acyl-carrier protein] (n-C16:1) + NADP+ | cytosol | 1.3.1.10 | WP_015429909.1 | -
Enoyl-[acyl-carrier-protein] reductase (NADPH) (n-C14:1) | H+ + NADPH + Trans-3-cis-7-myristoleoyl-[acyl-carrier protein] → NADP+ + Cis-tetradec-7-enoyl-[acyl-carrier protein] (n-C14:1) | cytosol | 1.3.1.10 | WP_015429909.1 | -
Enoyl-[acyl-carrier-protein] reductase (NADPH) (n-C12:1) | H+ + NADPH + Trans-3-cis-5-dodecenoyl-[acyl-carrier protein] → Cis-dodec-5-enoyl-[acyl-carrier protein] (n-C12:1) + NADP+ | cytosol | 1.3.1.10 | WP_015429909.1 | -
Enoyl-[acyl-carrier-protein] reductase (NADPH) (n-C8:0) | H+ + NADPH + Trans-Oct-2-enoyl-[acyl-carrier protein] → NADP+ + Octanoyl-ACP (n-C8:0ACP) | cytosol | 2.3.1.86 | WP_015429909.1 | -
Enoyl-[acyl-carrier-protein] reductase (NADPH) (n-C6:0) | H+ + NADPH + Trans-Hex-2-enoyl-[acyl-carrier protein] → Hexanoyl-ACP (n-C6:0ACP) + NADP+ | cytosol | 2.3.1.86 | WP_015429909.1 | -
Enoyl-[acyl-carrier-protein] reductase (NADPH) (n-C4:0) | But-2-enoyl-[acyl-carrier protein] + H+ + NADPH → Butyryl-ACP (n-C4:0ACP) + NADP+ | cytosol | 2.3.1.86 | WP_015429909.1 | -
D-alanine-D-alanine ligase (reversible) | 2 D-Alanine + ATP ⇌ ADP + D-Alanyl-D-alanine + H+ + Phosphate | cytosol | 6.3.2.4 | WP_015430097.1 | -
UDP-N-acetylmuramoyl-L-alanyl-D-glutamyl-meso-2,6-diaminopimeloyl-D-alanyl-D-alanine synthetase | D-Alanyl-D-alanine + ATP + UDP-N-acetylmuramoyl-L-alanyl-D-gamma-glutamyl-meso-2,6-diaminopimelate → ADP + H+ + Phosphate + UDP-N-acetylmuramoyl-L-alanyl-D-glutamyl-meso-2,6-diaminopimeloyl-D-alanyl-D-alanine | cytosol | 6.3.2.10 | WP_015430122.1 | -
Phospho-N-acetylmuramoyl-pentapeptide-transferase (meso-2,6-diaminopimelate) | Undecaprenyl phosphate + UDP-N-acetylmuramoyl-L-alanyl-D-glutamyl-meso-2,6-diaminopimeloyl-D-alanyl-D-alanine → Undecaprenyl-diphospho-N-acetylmuramoyl-L-alanyl-D-glutamyl-meso-2,6-diaminopimeloyl-D-alanyl-D-alanine + UMP | cytosol | 2.7.8.13 | WP_015429869.1 | -
UDP-N-acetylglucosamine-N-acetylmuramyl-(pentapeptide)pyrophosphoryl-undecaprenol N-acetylglucosamine transferase | UDP-N-acetyl-D-glucosamine + Undecaprenyl-diphospho-N-acetylmuramoyl-L-alanyl-D-glutamyl-meso-2,6-diaminopimeloyl-D-alanyl-D-alanine → H+ + Undecaprenyl-diphospho-N-acetylmuramoyl-(N-acetylglucosamine)-L-ala-D-glu-meso-2,6-diaminopimeloyl-D-ala-D-ala + UDP | cytosol | 2.4.1.227 | WP_015429871.1 | -
Fatty-acid-CoA ligase (tetradecenoate transport via vectoral Co-A coupling) | ATP [cytosol] + CoA [cytosol] + H+ [periplasm] + Tetradecenoate (n-C14:1) [periplasm] → AMP [cytosol] + H+ [cytosol] + Diphosphate [cytosol] + Tetradecenoyl-CoA (n-C14:1CoA) [cytosol] | several | - | - | -
Fatty-acid-CoA thioesterase (tetradecenoate) | H2O + Tetradecenoyl-CoA (n-C14:1CoA) → CoA + H+ + Tetradecenoate (n-C14:1) | cytosol | - | - | -
Glucosamine-1-phosphate N-acetyltransferase | Acetyl-CoA + D-Glucosamine 1-phosphate → N-Acetyl-D-glucosamine 1-phosphate + CoA + H+ | cytosol | 2.3.1.157 | WP_015430110.1 | -
UDP-N-acetylglucosamine diphosphorylase | N-Acetyl-D-glucosamine 1-phosphate + H+ + UTP → Diphosphate + UDP-N-acetyl-D-glucosamine | cytosol | 2.7.7.23 | WP_015430110.1 | -
UDP-N-acetylglucosamine 1-carboxyvinyltransferase | Phosphoenolpyruvate + UDP-N-acetyl-D-glucosamine → Phosphate + UDP-N-acetyl-3-O-(1-carboxyvinyl)-D-glucosamine | cytosol | 2.5.1.7 | WP_015430088.1 | -
UDP-N-acetylenolpyruvoylglucosamine reductase | H+ + NADPH + UDP-N-acetyl-3-O-(1-carboxyvinyl)-D-glucosamine → NADP+ + UDP-N-acetylmuramate | cytosol | 1.3.1.98 | WP_015429881.1 | -
UDP-N-acetylmuramoyl-L-alanine synthetase | L-Alanine + ATP + UDP-N-acetylmuramate → ADP + H+ + Phosphate + UDP-N-acetylmuramoyl-L-alanine | cytosol | 6.3.2.8 | WP_015429872.1 | -
UDP-N-acetylmuramoyl-L-alanyl-D-glutamate synthetase | ATP + D-Glutamate + UDP-N-acetylmuramoyl-L-alanine → ADP + H+ + Phosphate + UDP-N-acetylmuramoyl-L-alanyl-D-glutamate | cytosol | 6.3.2.9 | - | -
UDP-N-acetylmuramoyl-L-alanyl-D-glutamyl-meso-2,6-diaminopimelate synthetase | Meso-2,6-Diaminoheptanedioate + ATP + UDP-N-acetylmuramoyl-L-alanyl-D-glutamate → ADP + H+ + Phosphate + UDP-N-acetylmuramoyl-L-alanyl-D-gamma-glutamyl-meso-2,6-diaminopimelate | cytosol | 6.3.2.13 | WP_015429868.1 | -
UTP-glucose-1-phosphate uridylyltransferase (irreversible) | D-Glucose 1-phosphate + H+ + UTP → Diphosphate + UDPglucose | cytosol | 2.7.7.9 | WP_015429658.1 | -
Glutamine-fructose-6-phosphate transaminase | D-Fructose 6-phosphate + L-Glutamine → D-Glucosamine 6-phosphate + L-Glutamate | cytosol | 2.6.1.16 | WP_015429954.1 | -
Phosphoglucosamine mutase | D-Glucosamine 1-phosphate ⇌ D-Glucosamine 6-phosphate | cytosol | 5.4.2.10 | - | -
Glutamate racemase | D-Glutamate ⇌ L-Glutamate | cytosol | 5.1.1.3 | WP_023469927.1 | -
Undecaprenyl-diphosphatase | H2O + Undecaprenyl diphosphate → H+ + Phosphate + Undecaprenyl phosphate | cytosol | - | WP_015429895.1 | -
Undecaprenyl-diphosphatase (periplasm) | H2O + Undecaprenyl diphosphate → H+ + Phosphate + Undecaprenyl phosphate | extracellular space | - | WP_015429895.1 | -

Genes: WP_015430162.1, WP_015430112.1, WP_015430140.1, WP_015430097.1, WP_015429909.1, WP_015430110.1, WP_015429658.1, WP_015429954.1, WP_023469927.1, WP_015429869.1, WP_015429868.1, WP_015430088.1, WP_015429871.1, WP_015429872.1, WP_015429881.1, WP_015429895.1, WP_015430122.1

Subsystem: Cell Envelope Biosynthesis